Organism: Dysgonomonas gadei ATCC BAA-286. Proteins placed by automatic annotation (unreviewed entries).

Sub-pathway: UDP from UMP (UMPK route)
Step 1 of 1: UMP kinase (EC 2.7.4.22). Genes: pyrH (HMPREF9455_01156, F5IWA6)
  UMP + ATP = UDP + ADP [RHEA:24400]

Sub-pathway: CTP from UDP
Step 2 of 2: CTP synthase (glutamine hydrolyzing) (EC 6.3.4.2). Genes: pyrG (HMPREF9455_03617, F5J2Q0)
  UTP + L-glutamine + ATP + H2O = CTP + L-glutamate + ADP + phosphate + 2 H(+) [RHEA:26426]
  L-glutamine + H2O = L-glutamate + NH4(+) [RHEA:15889]
  UTP + NH4(+) + ATP = CTP + ADP + phosphate + 2 H(+) [RHEA:16597]

Pathway: CTP biosynthesis via de novo pathway (pyrimidine metabolism) in Dysgonomonas gadei ATCC BAA-286.
